Thiamine diphosphate biosynthesis in Chelatococcus asaccharovorans

Class: Cofactor biosynthesis. Proteins placed by automatic annotation (unreviewed entries).

Sub-pathway: thiamine phosphate from 4-amino-2-methyl-5-diphosphomethylpyrimidine and 4-methyl-5-(2-phosphoethyl)-thiazole
Step 1 of 1: thiamine phosphate synthase (EC 2.5.1.3). Genes: thiE (C7450_11438, A0A2V3TUQ3)
  4-methyl-5-(2-phosphooxyethyl)-thiazole + 4-amino-2-methyl-5-(diphosphooxymethyl)pyrimidine + H(+) = thiamine phosphate + diphosphate [RHEA:22328]
  2-(2-carboxy-4-methylthiazol-5-yl)ethyl phosphate + 4-amino-2-methyl-5-(diphosphooxymethyl)pyrimidine + 2 H(+) = thiamine phosphate + CO2 + diphosphate [RHEA:47848]
  2-[(2R,5Z)-2-carboxy-4-methylthiazol-5(2H)-ylidene]ethyl phosphate + 4-amino-2-methyl-5-(diphosphooxymethyl)pyrimidine + 2 H(+) = thiamine phosphate + CO2 + diphosphate [RHEA:47844]

Sub-pathway: thiamine diphosphate from thiamine phosphate
Step 1 of 1: thiamine-phosphate kinase (EC 2.7.4.16). Genes: thiL (C7450_106154, A0A2V3U4V1)
  thiamine phosphate + ATP = thiamine diphosphate + ADP [RHEA:15913]

Not placed at a step:
Member: phosphomethylpyrimidine synthase (EC 4.1.99.17). Genes: thiC (C7450_101327, A0A2V3UIH8)
  5-amino-1-(5-phospho-beta-D-ribosyl)imidazole + S-adenosyl-L-methionine = 4-amino-2-methyl-5-(phosphooxymethyl)pyrimidine + CO + 5'-deoxyadenosine + formate + L-methionine + 3 H(+) [RHEA:24840]
Member: thiazole synthase (EC 2.8.1.10). Genes: thiG (C7450_103348, A0A2V3UBL6)
  [ThiS sulfur-carrier protein]-C-terminal-Gly-aminoethanethioate + 2-iminoacetate + 1-deoxy-D-xylulose 5-phosphate = [ThiS sulfur-carrier protein]-C-terminal Gly-Gly + 2-[(2R,5Z)-2-carboxy-4-methylthiazol-5(2H)-ylidene]ethyl phosphate + 2 H2O + H(+) [RHEA:26297]
Member: aminopyrimidine aminohydrolase (EC 3.5.99.2). Genes: C7450_101237 (A0A2V3UGI4)
  4-amino-5-aminomethyl-2-methylpyrimidine + H2O = 4-amino-5-hydroxymethyl-2-methylpyrimidine + NH4(+) [RHEA:31799]
  thiamine + H2O = 5-(2-hydroxyethyl)-4-methylthiazole + 4-amino-5-hydroxymethyl-2-methylpyrimidine + H(+) [RHEA:17509]
Other members. Genes: C7450_11437 (A0A2V3TUX9), C7450_103346 (A0A2V3UBJ0)
